Porphyrin metabolism - Archangium violaceum
KEGG pathway avm00860
Organism: Archangium violaceum (Prokaryotes > Bacteria > Myxococcota > Archangium)
Projected from a reference pathway through KEGG orthologs, so not all of it need apply to this organism.
Class: Metabolism > Metabolism of cofactors and vitamins

[Heme biosynthesis, plants and bacteria, glutamate => heme (module M00121, complete in this genome)]
1) L-Glutamate => L-Glutamyl-tRNA(Glu). tRNA(Glu) + L-Glutamate + ATP <=> L-Glutamyl-tRNA(Glu) + Diphosphate + AMP (R05578, EC 6.1.1.17). Catalysed by glutamyl-tRNA synthetase: gluQRS (JQX13_25470), JQX13_49700.
2) L-Glutamyl-tRNA(Glu) => (S)-4-Amino-5-oxopentanoate. L-Glutamyl-tRNA(Glu) + NADPH + H+ <=> (S)-4-Amino-5-oxopentanoate + tRNA(Glu) + NADP+ (R04109, EC 1.2.1.70). Catalysed by glutamyl-tRNA reductase: JQX13_49840.
3) (S)-4-Amino-5-oxopentanoate => 5-Aminolevulinate. 5-Aminolevulinate <=> (S)-4-Amino-5-oxopentanoate (R02272, EC 5.4.3.8). Catalysed by glutamate-1-semialdehyde 2,1-aminomutase: hemL (JQX13_18285).
4) 5-Aminolevulinate => Porphobilinogen. 2 5-Aminolevulinate <=> Porphobilinogen + 2 H2O (R00036, EC 4.2.1.24). Catalysed by porphobilinogen synthase: hemB (JQX13_44190).
5) Porphobilinogen => Hydroxymethylbilane. 4 Porphobilinogen + H2O <=> Hydroxymethylbilane + 4 Ammonia (R00084, EC 2.5.1.61). Catalysed by hydroxymethylbilane synthase: hemC (JQX13_49835).
6) Hydroxymethylbilane => Uroporphyrinogen III. Hydroxymethylbilane <=> Uroporphyrinogen III + H2O (R03165, EC 4.2.1.75). Catalysed by uroporphyrinogen-III synthase: JQX13_49830.
7) Uroporphyrinogen III => Coproporphyrinogen III. Uroporphyrinogen III <=> Coproporphyrinogen III + 4 CO2 (R03197, EC 4.1.1.37). Catalysed by uroporphyrinogen decarboxylase: hemE (JQX13_51190).
8) Coproporphyrinogen III => Protoporphyrinogen IX. Coproporphyrinogen III + Oxygen <=> Protoporphyrinogen IX + 2 CO2 + 2 H2O (R03220, EC 1.3.3.3). Catalysed by coproporphyrinogen III oxidase: hemF (JQX13_07940). Alternatively: Coproporphyrinogen III + 2 S-Adenosyl-L-methionine <=> Protoporphyrinogen IX + 2 CO2 + 2 L-Methionine + 2 5'-Deoxyadenosine (R06895, EC 1.3.98.3). Catalysed by oxygen-independent coproporphyrinogen III oxidase: hemN (JQX13_51580).
9) Protoporphyrinogen IX => Protoporphyrin. Protoporphyrinogen IX + 3 Oxygen <=> Protoporphyrin + 3 Hydrogen peroxide (R03222, EC 1.3.3.4). Catalysed by protoporphyrinogen/coproporphyrinogen III oxidase: hemG (JQX13_02750).
10) Protoporphyrin => Heme. Protoporphyrin + Fe2+ <=> Heme + 2 H+ (R00310, EC 4.98.1.1). Catalysed by protoporphyrin/coproporphyrin ferrochelatase: hemH (JQX13_00850).

[Siroheme biosynthesis, glutamyl-tRNA => siroheme (module M00846, complete in this genome)]
1) L-Glutamyl-tRNA(Glu) => (S)-4-Amino-5-oxopentanoate. Reaction R04109 (JQX13_49840), as in step 2 of module M00121.
2) (S)-4-Amino-5-oxopentanoate => 5-Aminolevulinate. Reaction R02272 (hemL), as in step 3 of module M00121.
3) 5-Aminolevulinate => Porphobilinogen. Reaction R00036 (hemB), as in step 4 of module M00121.
4) Porphobilinogen => Hydroxymethylbilane. Reaction R00084 (hemC), as in step 5 of module M00121.
5) Hydroxymethylbilane => Uroporphyrinogen III. Reaction R03165 (JQX13_49830), as in step 6 of module M00121.
6) Uroporphyrinogen III => Precorrin 2. 2 S-Adenosyl-L-methionine + Uroporphyrinogen III <=> 2 S-Adenosyl-L-homocysteine + Precorrin 2 (R03194, EC 2.1.1.107). Catalysed by uroporphyrin-III C-methyltransferase / precorrin-2 dehydrogenase / sirohydrochlorin ferrochelatase: cobA (JQX13_42215); uroporphyrin-III C-methyltransferase: cobA (JQX13_46740).
7) Precorrin 2 => Sirohydrochlorin. Precorrin 2 + NAD+ <=> Sirohydrochlorin + NADH + H+ (R03947, EC 1.3.1.76). Catalysed by uroporphyrin-III C-methyltransferase / precorrin-2 dehydrogenase / sirohydrochlorin ferrochelatase: cobA; precorrin-2 dehydrogenase: JQX13_46745.
8) Sirohydrochlorin => Siroheme. Siroheme + 2 H+ <=> Fe2+ + Sirohydrochlorin (R02864, EC 4.99.1.4). Catalysed by uroporphyrin-III C-methyltransferase / precorrin-2 dehydrogenase / sirohydrochlorin ferrochelatase: cobA.

[Cobalamin biosynthesis, anaerobic, uroporphyrinogen III => sirohydrochlorin => cobyrinate a,c-diamide (module M00924, partly present)]
1) Uroporphyrinogen III => Precorrin 2. Reaction R03194 (cobA), as in step 6 of module M00846.
2) Precorrin 2 => Sirohydrochlorin. Reaction R03947 (cobA, JQX13_46745), as in step 7 of module M00846.
3) Sirohydrochlorin => Cobalt-sirohydrochlorin. Sirohydrochlorin + Cobalt ion <=> Cobalt-sirohydrochlorin + 2 H+ (R05807, EC 4.99.1.3). Catalysed by sirohydrochlorin cobaltochelatase: JQX13_42160.
4) Cobalt-sirohydrochlorin => Cobalt-factor III. Cobalt-sirohydrochlorin + S-Adenosyl-L-methionine <=> Cobalt-factor III + S-Adenosyl-L-homocysteine (R05808, EC 2.1.1.151). Catalysed by precorrin-2/cobalt-factor-2 C20-methyltransferase: cobI (JQX13_42190).
5) Cobalt-factor III => Cobalt-precorrin 4. Reaction R11580. No gene is listed for this step.
6) Cobalt-precorrin 4 => Cobalt-precorrin 5A. Cobalt-precorrin 4 + S-Adenosyl-L-methionine <=> Cobalt-precorrin 5A + S-Adenosyl-L-homocysteine (R05810, EC 2.1.1.271). Catalysed by precorrin-4/cobalt-precorrin-4 C11-methyltransferase: cobM (JQX13_42210).
7) Cobalt-precorrin 5A => Cobalt-precorrin 5B. Cobalt-precorrin 5A + H2O <=> Cobalt-precorrin 5B + Acetaldehyde (R07772, EC 3.7.1.12). Catalysed by cobalt-precorrin 5A hydrolase: JQX13_42195.
8) Cobalt-precorrin 5B => Cobalt-precorrin 6. Cobalt-precorrin 5B + S-Adenosyl-L-methionine <=> Cobalt-precorrin 6 + S-Adenosyl-L-homocysteine (R07773, EC 2.1.1.195). Catalysed by cobalt-precorrin-5B (C1)-methyltransferase: JQX13_42175.
9) Cobalt-precorrin 6 => Cobalt-dihydro-precorrin 6. Reaction R05812. No gene is listed for this step.
10) Cobalt-dihydro-precorrin 6 => Cobalt-precorrin 7. Cobalt-dihydro-precorrin 6 + S-Adenosyl-L-methionine <=> Cobalt-precorrin 7 + S-Adenosyl-L-homocysteine + CO2 (R07774, EC 2.1.1.196). Catalysed by precorrin-6B C5,15-methyltransferase / cobalt-precorrin-6B C5,C15-methyltransferase: cbiE (JQX13_42185).
11) Cobalt-precorrin 7 => Cobalt-precorrin 8. Cobalt-precorrin 7 + S-Adenosyl-L-methionine <=> Cobalt-precorrin 8 + S-Adenosyl-L-homocysteine (R07775, EC 2.1.1.289). Catalysed by precorrin-6B C5,15-methyltransferase / cobalt-precorrin-6B C5,C15-methyltransferase: cbiE.
12) Cobalt-precorrin 8 <=> Cobyrinate (R05814, EC 5.4.99.60). Catalysed by precorrin-8X/cobalt-precorrin-8 methylmutase: JQX13_42180.
13) Cobyrinate => Cob(II)yrinate a,c diamide. Cobyrinate + 2 L-Glutamine + 2 ATP + 2 H2O <=> Cob(II)yrinate a,c diamide + 2 L-Glutamate + 2 ADP + 2 Orthophosphate (R05815, EC 6.3.5.11). Catalysed by cobyrinic acid a,c-diamide synthase: JQX13_42225.

[Cobalamin biosynthesis, cobyrinate a,c-diamide => cobalamin (module M00122, partly present)]
1) Cob(II)yrinate a,c diamide => Adenosyl cobyrinate a,c diamide. 2 ATP + 2 Cob(II)yrinate a,c diamide + [Reduced NADPH---hemoprotein reductase] <=> 2 Triphosphate + 2 Adenosyl cobyrinate a,c diamide + [Oxidized NADPH---hemoprotein reductase] (R12184, EC 2.5.1.17). Catalysed by cob(I)alamin adenosyltransferase: JQX13_25610; cob(I)alamin adenosyltransferase: cobO (JQX13_42220).
2) Adenosyl cobyrinate a,c diamide => Adenosyl cobyrinate hexaamide. Adenosyl cobyrinate a,c diamide + 4 L-Glutamine + 4 ATP + 4 H2O <=> Adenosyl cobyrinate hexaamide + 4 L-Glutamate + 4 Orthophosphate + 4 ADP (R05225, EC 6.3.5.10). Catalysed by adenosylcobyric acid synthase: JQX13_42250.
3) Adenosyl cobyrinate hexaamide => Adenosyl cobinamide. ATP + Adenosyl cobyrinate hexaamide + (R)-1-Aminopropan-2-ol <=> ADP + Orthophosphate + Adenosyl cobinamide (R07302, EC 6.3.1.10). Catalysed by adenosylcobinamide-phosphate synthase: cobD (JQX13_42240).
4) Adenosyl cobinamide => Adenosyl cobinamide phosphate. Adenosyl cobinamide + ATP <=> Adenosyl cobinamide phosphate + ADP (R05221, EC 2.7.1.156). Catalysed by adenosylcobinamide kinase / adenosylcobinamide-phosphate guanylyltransferase: cobU (JQX13_42235). Alternatively: Adenosyl cobinamide + GTP <=> Adenosyl cobinamide phosphate + GDP (R06558, EC 2.7.1.156). Catalysed by adenosylcobinamide kinase / adenosylcobinamide-phosphate guanylyltransferase: cobU.
- Alternative to steps 3-4: Adenosyl cobyrinate hexaamide => Adenosyl cobinamide phosphate. Adenosyl cobyrinate hexaamide + D-1-Aminopropan-2-ol O-phosphate + ATP <=> Adenosyl cobinamide phosphate + ADP + Orthophosphate (R06529, EC 6.3.1.10). Catalysed by adenosylcobinamide-phosphate synthase: cobD.
5) Adenosyl cobinamide phosphate => Adenosine-GDP-cobinamide. Adenosyl cobinamide phosphate + GTP <=> Adenosine-GDP-cobinamide + Diphosphate (R05222, EC 2.7.7.62). Catalysed by adenosylcobinamide kinase / adenosylcobinamide-phosphate guanylyltransferase: cobU.
6) New starting compound: Dimethylbenzimidazole => N1-(5-Phospho-alpha-D-ribosyl)-5,6-dimethylbenzimidazole. Nicotinate D-ribonucleotide + Dimethylbenzimidazole <=> Nicotinate + N1-(5-Phospho-alpha-D-ribosyl)-5,6-dimethylbenzimidazole + H+ (R04148, EC 2.4.2.21). Catalysed by nicotinate-nucleotide--dimethylbenzimidazole phosphoribosyltransferase: cobT (JQX13_42255).
7) N1-(5-Phospho-alpha-D-ribosyl)-5,6-dimethylbenzimidazole => alpha-Ribazole. Reaction R04594. No gene is listed for this step.
8) Adenosine-GDP-cobinamide + alpha-Ribazole => Cobamide coenzyme. Cobamide coenzyme + GMP <=> Adenosine-GDP-cobinamide + alpha-Ribazole (R05223, EC 2.7.8.26). Catalysed by adenosylcobinamide-GDP ribazoletransferase: JQX13_42260.

[Heme biosynthesis, bacteria, glutamyl-tRNA => coproporphyrin III => heme (module M00926, partly present)]
1) L-Glutamyl-tRNA(Glu) => (S)-4-Amino-5-oxopentanoate. Reaction R04109 (JQX13_49840), as in step 2 of module M00121.
2) (S)-4-Amino-5-oxopentanoate => 5-Aminolevulinate. Reaction R02272 (hemL), as in step 3 of module M00121.
3) 5-Aminolevulinate => Porphobilinogen. Reaction R00036 (hemB), as in step 4 of module M00121.
4) Porphobilinogen => Hydroxymethylbilane. Reaction R00084 (hemC), as in step 5 of module M00121.
5) Hydroxymethylbilane => Uroporphyrinogen III. Reaction R03165 (JQX13_49830), as in step 6 of module M00121.
6) Uroporphyrinogen III => Coproporphyrinogen III. Reaction R03197 (hemE), as in step 7 of module M00121.
7) Coproporphyrinogen III => Coproporphyrin III. Coproporphyrinogen III + 3 Oxygen <=> Coproporphyrin III + 3 Hydrogen peroxide (R04178, EC 1.3.3.15). Catalysed by protoporphyrinogen/coproporphyrinogen III oxidase: hemG.
8) Coproporphyrin III => Fe-coproporphyrin III. Fe-coproporphyrin III + 2 H+ <=> Coproporphyrin III + Fe2+ (R11329, EC 4.99.1.9). Catalysed by protoporphyrin/coproporphyrin ferrochelatase: hemH.
9) Fe-coproporphyrin III => Heme. Reaction R11522. No gene is listed for this step.

[Cobalamin biosynthesis, aerobic, uroporphyrinogen III => precorrin 2 => cobyrinate a,c-diamide (module M00925, partly present)]
1) Uroporphyrinogen III => Precorrin 2. Reaction R03194 (cobA), as in step 6 of module M00846.
2) Precorrin 2 => Precorrin 3A. S-Adenosyl-L-methionine + Precorrin 2 <=> S-Adenosyl-L-homocysteine + Precorrin 3A + H+ (R03948, EC 2.1.1.130). Catalysed by precorrin-2/cobalt-factor-2 C20-methyltransferase: cobI.
3) Precorrin 3A => Precorrin 3B. Reaction R05217. No gene is listed for this step.
4) Precorrin 3B => Precorrin 4. Reaction R05180. No gene is listed for this step.
5) Precorrin 4 => Precorrin 5. S-Adenosyl-L-methionine + Precorrin 4 <=> S-Adenosyl-L-homocysteine + Precorrin 5 (R05181, EC 2.1.1.133). Catalysed by precorrin-4/cobalt-precorrin-4 C11-methyltransferase: cobM.
6) Precorrin 5 => Precorrin 6X. Reaction R05219. No gene is listed for this step.
7) Precorrin 6X => Precorrin 6Y. Reaction R05150. No gene is listed for this step.
8) Precorrin 6Y => Precorrin 8X. 2 S-Adenosyl-L-methionine + Precorrin 6Y <=> 2 S-Adenosyl-L-homocysteine + Precorrin 8X + CO2 (R05149, EC 2.1.1.132). Catalysed by precorrin-6B C5,15-methyltransferase / cobalt-precorrin-6B C5,C15-methyltransferase: cbiE.
9) Precorrin 8X <=> Hydrogenobyrinate (R05177, EC 5.4.99.61). Catalysed by precorrin-8X/cobalt-precorrin-8 methylmutase: JQX13_42180.
10) Hydrogenobyrinate => Hydrogenobyrinate a,c diamide. Hydrogenobyrinate + 2 L-Glutamine + 2 ATP + 2 H2O <=> Hydrogenobyrinate a,c diamide + 2 Orthophosphate + 2 L-Glutamate + 2 ADP (R05224, EC 6.3.5.9). Catalysed by cobyrinic acid a,c-diamide synthase: JQX13_42225.
11) Hydrogenobyrinate a,c diamide => Cob(II)yrinate a,c diamide. Reaction R05227. No gene is listed for this step.

[Further reactions]
- Cob(I)yrinate a,c diamide => Adenosyl cobyrinate a,c diamide. Cob(I)yrinate a,c diamide + ATP <=> Adenosyl cobyrinate a,c diamide + Triphosphate (R05220, EC 2.5.1.17). Catalysed by cob(I)alamin adenosyltransferase: JQX13_25610; cob(I)alamin adenosyltransferase: cobO.
- Uroporphyrinogen I => Coproporphyrinogen I. Uroporphyrinogen I <=> Coproporphyrinogen I + 4 CO2 (R04972, EC 4.1.1.37). Catalysed by uroporphyrinogen decarboxylase: hemE.
- Fe2+ => Fe3+. Oxygen + 4 Fe2+ + 4 H+ <=> 4 Fe3+ + 2 H2O (R00078, EC 1.16.3.1). Catalysed by bacterioferritin: bfr (JQX13_51360).
- Heme => Heme O. Heme + H2O + trans,trans-Farnesyl diphosphate <=> Heme O + Diphosphate (R07411, EC 2.5.1.141). Catalysed by heme o synthase: cyoE (JQX13_50875).
- Heme O => Heme A. Heme O + H2O + 2 Acceptor <=> Heme A + 2 Reduced acceptor (R07412, EC 1.17.99.9). Catalysed by heme a synthase: JQX13_19890.
- Heme => Biliverdin + Fe2+. Heme + 6 Reduced ferredoxin + 3 Oxygen + 6 H+ <=> Biliverdin + Fe2+ + CO + 6 Oxidized ferredoxin + 3 H2O (R11579, EC 1.14.15.20). Catalysed by heme oxygenase (biliverdin-producing, ferredoxin): JQX13_00370.
- Cob(I)alamin => Cobamide coenzyme. ATP + Cob(I)alamin <=> Triphosphate + Cobamide coenzyme (R01492, EC 2.5.1.17). Catalysed by cob(I)alamin adenosyltransferase: JQX13_25610; cob(I)alamin adenosyltransferase: cobO.
- Cobinamide => Adenosyl cobinamide. ATP + Cobinamide <=> Triphosphate + Adenosyl cobinamide (R07268, EC 2.5.1.17). Catalysed by cob(I)alamin adenosyltransferase: JQX13_25610; cob(I)alamin adenosyltransferase: cobO.

[Modules complete in this genome]
- Heme biosynthesis, plants and bacteria, glutamate => heme (M00121)
- Siroheme biosynthesis, glutamyl-tRNA => siroheme (M00846)
